Methylglyoxal degradation in Devosia geojensis

Class: Secondary metabolite metabolism. Proteins placed by automatic annotation (unreviewed entries).

Sub-pathway: (R)-lactate from methylglyoxal
Step 2 of 2: hydroxyacylglutathione hydrolase (EC 3.1.2.6). Genes: gloB (VE25_14480, A0A0F5FQ63)
  an S-(2-hydroxyacyl)glutathione + H2O = a 2-hydroxy carboxylate + glutathione + H(+) [RHEA:21864]
